Organism: Liquorilactobacillus oeni DSM 19972. Proteins placed by automatic annotation (unreviewed entries).

Sub-pathway: glycine from L-serine
Step 1 of 1: glycine hydroxymethyltransferase (EC 2.1.2.1). Genes: glyA (FD46_GL001133, A0A0R1MAP0)
  (6R)-5,10-methylene-5,6,7,8-tetrahydrofolate + glycine + H2O = (6S)-5,6,7,8-tetrahydrofolate + L-serine [RHEA:15481]

Pathway: glycine biosynthesis (amino-acid biosynthesis) in Liquorilactobacillus oeni DSM 19972.
